Organism: Cercospora berteroae. Proteins placed by automatic annotation (unreviewed entries).

Member: molybdopterin-synthase adenylyltransferase (EC 2.7.7.80); molybdopterin synthase sulfurtransferase (EC 2.8.1.11). Genes: uba4 (CBER1_03268, A0A2S6C247)
  [molybdopterin-synthase sulfur-carrier protein]-C-terminal Gly-Gly + ATP + H(+) = [molybdopterin-synthase sulfur-carrier protein]-C-terminal Gly-Gly-AMP + diphosphate [RHEA:43616]
  [molybdopterin-synthase sulfur-carrier protein]-C-terminal Gly-Gly-AMP + S-sulfanyl-L-cysteinyl-[cysteine desulfurase] + AH2 = [molybdopterin-synthase sulfur-carrier protein]-C-terminal-Gly-aminoethanethioate + L-cysteinyl-[cysteine desulfurase] + A + AMP + 2 H(+) [RHEA:48612]
Member: tRNA carboxymethyluridine synthase (EC 2.3.1.311). Genes: CBER1_05453 (A0A2S6C9N1)
  uridine(34) in tRNA + acetyl-CoA + S-adenosyl-L-methionine + H2O = 5-(carboxymethyl)uridine(34) in tRNA + 5'-deoxyadenosine + L-methionine + CoA + 2 H(+) [RHEA:61020]
Other members. Genes: CBER1_02917 (A0A2S6BQG0), NCS6 (CBER1_08535, A0A2S6BUN4), URM1 (CBER1_09363, A0A2S6BWR2), CBER1_09364 (A0A2S6BWT0), CBER1_01828 (A0A2S6CA89), NCS2 (CBER1_03975, A0A2S6CG54), CBER1_03036 (A0A2S6CHM4)

Pathway: 5-methoxycarbonylmethyl-2-thiouridine-tRNA biosynthesis (trna modification) in Cercospora berteroae.
